AGORA2 Clostridium stercorarium subsp stercorarium DSM 8532: Pyruvate metabolism
Organism: Clostridium stercorarium subsp stercorarium DSM 8532
16 reactions and 16 genes.

reaction | equation | compartment | EC | gene rule | PMID
aldehyde dehydrogenase (aminoacetaldehyde, nad[c]) | Aminoacetaldehyde + Water + Nicotinamide adenine dinucleotide ⇌ Glycine + 2 proton + Nicotinamide adenine dinucleotide - reduced | cytosol | 1.2.1.3 | CLST_RS10155 | -
acetaldehyde dehydrogenase (acetylating) | Acetaldehyde + Coenzyme A + Nicotinamide adenine dinucleotide ⇌ Acetyl-CoA + proton + Nicotinamide adenine dinucleotide - reduced | cytosol | 1.2.1.10 | CLST_RS08810 | -
Acetyl-CoA:carbon-dioxide ligase (ADP-forming) | Acetyl-CoA + Carboxybiotin-carboxyl-carrier protein → Holocarboxylase (biotin covalent bound to Lys residue of apoC) + Malonyl-CoA | cytosol | 6.4.1.2 | CLST_RS05165 and CLST_RS05165 | -
Pyruvate-flavodoxin oxidoreductase (EC 1.2.7.-) | Acetyl-CoA + Carbon dioxide + Reduced ferredoxin ⇌ Coenzyme A + Oxidized ferredoxin + proton + Pyruvate | cytosol | 1.2.7.1 | CLST_RS03180 or CLST_RS06865 | -
phosphotransacetylase | Acetyl-CoA + hydrogenphosphate ⇌ Acetyl phosphate + Coenzyme A | cytosol | 2.3.1.8 | CLST_RS06080 | -
acetate kinase | Acetate + ATP ⇌ Acetyl phosphate + ADP | cytosol | 2.7.2.1 | CLST_RS06085 | -
2-Oxogluterate synthase | Carbon dioxide + Nicotinamide adenine dinucleotide - reduced + Succinyl-CoA → 2-Oxoglutarate + Coenzyme A + Nicotinamide adenine dinucleotide | cytosol | 1.2.4.2, 1.8.1.4, 2.3.1.61 | CLST_RS04065 | -
alcohol dehydrogenase (glycerol) | D-Glyceraldehyde + proton + Nicotinamide adenine dinucleotide - reduced ⇌ Glycerol + Nicotinamide adenine dinucleotide | cytosol | 1.1.1.1 | CLST_RS08810 | -
alcohol dehydrogenase (butanol) | butanol + Nicotinamide adenine dinucleotide ⇌ Butanal + proton + Nicotinamide adenine dinucleotide - reduced | cytosol | 1.1.1.- | (CLST_RS10395 or CLST_RS03255) and unknown gene | -
L-Lactate dehydrogenase, irreversible | 2 Ferricytochrome c + L-lactate → 2 Ferrocytochrome C + 2 proton + Pyruvate | cytosol | - | CLST_RS09890 | -
L-Lactate dehydrogenase (ubiquinone) | L-lactate + Ubiquinone-8 → Pyruvate + Ubiquinol-8 | cytosol | 1.1.2.3 | CLST_RS09890 | -
L-Lactate dehydrogenase (menaquinone) | L-lactate + Menaquinone 8 → Menaquinol 8 + Pyruvate | cytosol | 1.1.2.3 | CLST_RS09890 | -
Malic Enzyme (NADP) | L-malate + Nicotinamide adenine dinucleotide phosphate → Carbon dioxide + Nicotinamide adenine dinucleotide phosphate - reduced + Pyruvate | cytosol | 1.1.1.40 | CLST_RS12760 | -
Methylglyoxal Synthase | Dihydroxyacetone phosphate → methylglyoxal + hydrogenphosphate | cytosol | 4.2.3.3 | CLST_RS00385 or CLST_RS01585 | -
Lactoylglutathione Lyase | Reduced glutathione + methylglyoxal → (R)-S-lactoylglutathionate(1-) | cytosol | 4.4.1.5 | CLST_RS02905 | -
Hydroxyacylglutathione Hydrolase | Water + (R)-S-lactoylglutathionate(1-) → Reduced glutathione + proton + D-lactate | cytosol | 3.1.2.6 | CLST_RS06595 | -

Genes: CLST_RS10155, CLST_RS08810, CLST_RS05165, CLST_RS06085, CLST_RS04065, CLST_RS10395, CLST_RS03255, CLST_RS06595, CLST_RS02905, CLST_RS09890, CLST_RS12760, CLST_RS00385, CLST_RS01585, CLST_RS03180, CLST_RS06865, CLST_RS06080